Organism: Thalassolituus oleivorans MIL-1, genome GCF_000355675.1 (Gammaproteobacteria); 5 of 5 orthologous groups of one pathway present.

- GcvP1, Glycine cleavage system protein P (pyridoxal-binding), N-terminal domain (COG0403; EC 1.4.4.2): TOL_RS03735 (WP_015485944.1, 966 aa)
- GcvP2, Glycine cleavage system protein P (pyridoxal-binding), C-terminal domain (COG1003; EC 1.4.4.2): TOL_RS03735 (WP_015485944.1, 966 aa)
- GcvT, Glycine cleavage system protein T (aminomethyltransferase) (COG0404; EC 2.1.2.10): TOL_RS03745 (WP_015485946.1, 360 aa)
- GcvH, Glycine cleavage system protein H (lipoate-binding) (COG0509): TOL_RS03740 (WP_015485945.1, 127 aa)
- Lpd, Dihydrolipoyl dehydrogenase (COG1249; EC 1.8.1.4): TOL_RS07215 (WP_015486654.1, 479 aa), TOL_RS08450 (WP_015486904.1, 453 aa), TOL_RS08720 (WP_015486954.1, 463 aa)

Pathway or system: Glycine cleavage.
